Lipoprotein biosynthesis (diacylglyceryl transfer) in Pararhodospirillum oryzae

Class: Protein modification. Proteins placed by automatic annotation (unreviewed entries).

Member: phosphatidylglycerol--prolipoprotein diacylglyceryl transferase (EC 2.5.1.145). Genes: lgt (ROR02_15960, A0A512H7N1)
  L-cysteinyl-[prolipoprotein] + a 1,2-diacyl-sn-glycero-3-phospho-(1'-sn-glycerol) = an S-1,2-diacyl-sn-glyceryl-L-cysteinyl-[prolipoprotein] + sn-glycerol 1-phosphate + H(+) [RHEA:56712]
